One subsystem of EMBL GEMs Prevotella oryzae DSM 17970, a genome-scale metabolic model of Prevotella oryzae DSM 17970: 3 reactions and 2 genes.
The model file names no subsystems; reactions are grouped by the subsystem or pathway that their identifiers have in BiGG, VMH, KEGG or MetaCyc, so a group may be only a fragment of its pathway.

reaction | equation | compartment | EC | gene rule | PMID
Starch hydrolysis by alpha-1,4-amylase and alpha-1,6 pullulanase | 499 H2O + Starch n=1200 repeat units (300 repeat units amylose, 900 repeat units amylopectin, corresponds to potatoe starch) → 100 D-Glucose + 100 Maltose + 300 Maltotriose | extracellular space | - | WP_036880198.1 and WP_036880199.1 | -
Amylose hydrolysis by alpha-1,4-amylase | 199 H2O + Amylose (n=300 repeat units, alpha-1,4-glc) → 100 D-Glucose + 100 Maltose | extracellular space | - | WP_036880199.1 | -
Pullulane hydrolysis by alpha-1,6 pullulanase and ? | 399 H2O + Pullulan (n=1200 repeat units, alpha-1,4 and alph-1,6 bounds) → 400 Maltotriose | extracellular space | - | WP_036880198.1 | -

Genes: WP_036880198.1, WP_036880199.1

Subsystem: Starch metabolism